Amino Acid Metabolism in Zhouia amylolytica CGMCC 1 6114
Subsystem of EMBL GEMs Zhouia amylolytica CGMCC 1 6114, a genome-scale metabolic model of Zhouia amylolytica CGMCC 1 6114. It holds 5 reactions and 4 genes.
The model file names no subsystems; reactions are grouped by the subsystem or pathway that their identifiers have in BiGG, VMH, KEGG or MetaCyc, so a group may be only a fragment of its pathway.

1. L-alanine dehydrogenase, EC 1.4.1.1
   L-Alanine + H2O + NAD+ => H+ + NADH + Ammonium + Pyruvate  (cytosol)
   Genes: WP_074978174.1 or WP_074980100.1

2. Phenylacetate-CoA ligase (indoleacetate)
   ATP + CoA + Indole 3 acetate => AMP + Diphosphate + S-2-(indol-3-yl)acetyl-CoA  (cytosol)

3. PUTA3, EC 1.2.1.88
   L-Glutamate 5-semialdehyde + H2O + NAD+ => L-Glutamate + 2 H+ + NADH  (cytosol)
   Genes: WP_074979401.1

4. Ornithine transacetylase, EC 2.3.1.35
   N2-Acetyl-L-ornithine + L-Glutamate <=> N-Acetyl-L-glutamate + Ornithine  (cytosol)
   Genes: WP_083425844.1

5. Phosphoserine:homoserine phosphotransferase
   L-Homoserine + O-Phospho-L-serine => O-Phospho-L-homoserine + L-Serine  (cytosol)